Organism: Desulfosporosinus acididurans. Proteins placed by automatic annotation (unreviewed entries).

Sub-pathway: alpha-ribazole from 5,6-dimethylbenzimidazole
Step 1 of 2: nicotinate-nucleotide--dimethylbenzimidazole phosphoribosyltransferase (EC 2.4.2.21). Genes: cobT (DEAC_c35240, A0A0J1FNM4)
  5,6-dimethylbenzimidazole + nicotinate beta-D-ribonucleotide = alpha-ribazole 5'-phosphate + nicotinate + H(+) [RHEA:11196]

Pathway: alpha-ribazole biosynthesis (nucleoside biosynthesis) in Desulfosporosinus acididurans.
